# Pinene, camphor and geraniol degradation - Neobacillus mesonae
KEGG pathway nmk00907
Organism: Neobacillus mesonae (Prokaryotes > Bacteria > Bacilli > Neobacillus)
The steps and any description are KEGG's general ones. This genome's genes are matched to them by orthology.
Class: Metabolism > Metabolism of terpenoids and polyketides

Reactions
  3-Hydroxy-3-(4-methylpent-3-en-1-yl)glutaryl-CoA => 7-Methyl-3-oxo-6-octenoyl-CoA. 3-Hydroxy-3-(4-methylpent-3-en-1-yl)glutaryl-CoA <=> 7-Methyl-3-oxo-6-octenoyl-CoA + Acetate (R08090, EC 4.1.3.4). Catalysed by hydroxymethylglutaryl-CoA lyase: CHR53_19265.
  7-Methyl-3-oxo-6-octenoyl-CoA => 5-Methylhex-4-enoyl-CoA. 7-Methyl-3-oxo-6-octenoyl-CoA + CoA <=> 5-Methylhex-4-enoyl-CoA + Acetyl-CoA (R08091, EC 2.3.1.16). Catalysed by acetyl-CoA acyltransferase: CHR53_05830, CHR53_22810.
  (2E)-5-Methylhexa-2,4-dienoyl-CoA => 3-Hydroxy-5-methylhex-4-enoyl-CoA. (2E)-5-Methylhexa-2,4-dienoyl-CoA + H2O <=> 3-Hydroxy-5-methylhex-4-enoyl-CoA (R08093, EC 4.2.1.17). Catalysed by enoyl-CoA hydratase: CHR53_20310.
  5-Methyl-3-oxo-4-hexenoyl-CoA => 3-Methylcrotonyl-CoA. 5-Methyl-3-oxo-4-hexenoyl-CoA + CoA <=> 3-Methylcrotonyl-CoA + Acetyl-CoA (R08095, EC 2.3.1.16). Catalysed by acetyl-CoA acyltransferase: CHR53_05830, CHR53_22810.
  cis-2-Methyl-5-isopropylhexa-2,5-dienoyl-CoA => 3-Hydroxy-2,6-dimethyl-5-methylene-heptanoyl-CoA. cis-2-Methyl-5-isopropylhexa-2,5-dienoyl-CoA + H2O <=> 3-Hydroxy-2,6-dimethyl-5-methylene-heptanoyl-CoA (R06411, EC 4.2.1.17). Catalysed by enoyl-CoA hydratase: CHR53_20310.
  trans-2-Methyl-5-isopropylhexa-2,5-dienoyl-CoA => 3-Hydroxy-2,6-dimethyl-5-methylene-heptanoyl-CoA. trans-2-Methyl-5-isopropylhexa-2,5-dienoyl-CoA + H2O <=> 3-Hydroxy-2,6-dimethyl-5-methylene-heptanoyl-CoA (R06412, EC 4.2.1.17). Catalysed by enoyl-CoA hydratase: CHR53_20310.
